# Glycosaminoglycan biosynthesis - heparan sulfate / heparin - Leptopilina heterotoma
KEGG pathway lht00534
Organism: Leptopilina heterotoma (Eukaryotes > Animals > Insects > Hymenoptera)
Derived from the reference map by orthology, which does not show that the pathway is active here.
Only part of this genome's gene assignments is listed here.
Class: Metabolism > Glycan biosynthesis and metabolism

Glycosaminoglycan biosynthesis, linkage tetrasaccharide (module M00057, complete in this genome):
Step 1: [Protein]-L-serine => (Xyl)1 (Ser)1. UDP-D-xylose + [Protein]-L-serine <=> UDP + G00154 (R05925, EC 2.4.2.26). Catalysed by protein xylosyltransferase: 122498111.
Step 2: (Xyl)1 (Ser)1 => (Gal)1 (Xyl)1 (Ser)1. UDP-D-galactose + G00154 <=> UDP + G00155 (R05926, EC 2.4.1.133). Catalysed by xylosylprotein 4-beta-galactosyltransferase: beta4GalT7 (122507723).
Step 3: (Gal)1 (Xyl)1 (Ser)1 => (Gal)2 (Xyl)1 (Ser)1. UDP-D-galactose + G00155 <=> UDP + G00156 (R05927, EC 2.4.1.134). Catalysed by galactosylxylosylprotein 3-beta-galactosyltransferase: beta3GalTII (122499156).
Step 4: (Gal)2 (Xyl)1 (Ser)1 => (Gal)2 (GlcA)1 (Xyl)1 (Ser)1. UDP-D-glucuronate + G00156 <=> UDP + G00157 (R05928, EC 2.4.1.135). Catalysed by galactosylgalactosylxylosylprotein 3-beta-glucuronosyltransferase 3: GlcAT-I (122510429).

Glycosaminoglycan biosynthesis, heparan sulfate backbone (module M00059, complete in this genome):
Step 1: (Gal)2 (GlcA)1 (Xyl)1 (Ser)1 => (Gal)2 (GlcA)1 (GlcNAc)1 (Xyl)1 (Ser)1. UDP-N-acetyl-D-glucosamine + G00157 <=> UDP + G00162 (R05930, EC 2.4.1.223). Catalysed by alpha-1,4-N-acetylglucosaminyltransferase EXTL3: botv (122507693).
Step 2: (Gal)2 (GlcA)1 (GlcNAc)1 (Xyl)1 (Ser)1 => (Gal)2 (GlcA)2 (GlcNAc)1 (Xyl)1 (Ser)1. UDP-D-glucuronate + G00162 <=> UDP + G00163 (R05935, EC 2.4.1.225). Catalysed by glucuronyl/N-acetylglucosaminyl transferase EXT1: ttv (122503992); glucuronyl/N-acetylglucosaminyl transferase EXT2: sotv (122511606).
Step 3: (Gal)2 (GlcA)2 (GlcNAc)1 (Xyl)1 (Ser)1 => (Gal)2 (GlcA)2 (GlcNAc)2 (Xyl)1 (Ser)1. UDP-N-acetyl-D-glucosamine + G00163 <=> UDP + G00164 (R05936, EC 2.4.1.224). Catalysed by alpha-1,4-N-acetylglucosaminyltransferase EXTL3: botv.

Further reactions:
  G00164 + UDP-D-glucuronate <=> G00165 + UDP (R10138, EC 2.4.1.225). Catalysed by glucuronyl/N-acetylglucosaminyl transferase EXT1: ttv; glucuronyl/N-acetylglucosaminyl transferase EXT2: sotv.
  G00165 + UDP-N-acetyl-D-glucosamine <=> G13062 + UDP (R10139, EC 2.4.1.224). Catalysed by glucuronyl/N-acetylglucosaminyl transferase EXT1: ttv; glucuronyl/N-acetylglucosaminyl transferase EXT2: sotv.

Other genes on the map:
  Hsepi (122511160): D-glucuronyl C5-epimerase B [K01793; EC 5.1.3.17]
  122500137: heparan sulfate 2-O-sulfotransferase HS2ST1 [K02513; EC 2.8.2.-]
  Hs6st (122499666): heparan sulfate 6-O-sulfotransferase HS6ST1 [K02514; EC 2.8.2.-]
  sfl (122503539): bifunctional heparan sulfate N-deacetylase\/N-sulfotransferase [K02577; EC 3.5.1.-, 2.8.2.8]
  Hs3st-B (122509345): heparan sulfate glucosamine 3-O-sulfotransferase 6 [K07809; EC 2.8.2.30]
  Hs3st-A (122506504): heparan sulfate glucosamine 3-O-sulfotransferase 5 [K08104; EC 2.8.2.23]

Modules complete in this genome:
  Glycosaminoglycan biosynthesis, linkage tetrasaccharide (M00057)
  Glycosaminoglycan biosynthesis, heparan sulfate backbone (M00059)
